Serine biosynthesis in Saprospira grandis Lewin

Genome GCF_000250635.1 (Bacteroidota); 3 of 4 orthologous groups present.

- SerA, Phosphoglycerate dehydrogenase (COG0111; EC 1.1.1.95): SGRA_RS02570 (WP_014373584.1, 317 aa), SGRA_RS08710 (WP_148268312.1, 314 aa)
- SerC, Phosphoserine aminotransferase (COG1932; EC 2.6.1.52): SGRA_RS11270 (WP_015692817.1, 355 aa)
- GlyA, Glycine/serine hydroxymethyltransferase (COG0112; EC 2.1.2.1): SGRA_RS00030 (WP_014373000.1, 435 aa)
Not found in this genome: SerB (COG0560)
